MapMan bin: Secondary metabolism > terpenoids > terpene biosynthesis > isopentenyl phosphate kinase
Species: Arabidopsis thaliana
Database: MapMan bin assignment (PLAZA 5.0)
Identifier: 9.1.4.1
Parent bin: Secondary metabolism > terpenoids > terpene biosynthesis

Genes assigned to this bin (1):
- AT1G26640 (Amino acid kinase family protein)
